Amino acid metabolism > biosynthesis > aspartate family > aspartate-derived amino acids > lysine > LL-diaminopimelate aminotransferase
Gossypium hirsutum, MapMan bin assignment (PLAZA 5.0)

Identifier: 4.1.2.2.3.3
Parent bin: Amino acid metabolism > biosynthesis > aspartate family > aspartate-derived amino acids > lysine

Genes assigned to this bin (2):
- Gohir.A03G213000
- Gohir.D02G234500
